A KEGG organism pathway
Organism: Rhododendron vialii (Eukaryotes > Plants > Eudicots > Heath family)
Derived from the reference map by orthology, which does not show that the pathway is active here.

## Reaction sequence 1
1) Palmitoyl-CoA => trans-Hexadec-2-enoyl-CoA. Palmitoyl-CoA + FAD <=> trans-Hexadec-2-enoyl-CoA + FADH2 (R01279, EC 1.3.3.6, 1.3.8.7). Catalysed by acyl-CoA oxidase: 131302446, 131308156, 131312337, 131322132, 131329392; acyl-CoA dehydrogenase: 131324539.
2) trans-Hexadec-2-enoyl-CoA <=> (S)-3-Hydroxyhexadecanoyl-CoA. (S)-3-Hydroxyhexadecanoyl-CoA <=> trans-Hexadec-2-enoyl-CoA + H2O (R04738, EC 4.2.1.17). Catalysed by enoyl-CoA hydratase: 131322558; enoyl-CoA hydratase/3-hydroxyacyl-CoA dehydrogenase: 131315057, 131317647, 131324521, 131324929.
3) (S)-3-Hydroxyhexadecanoyl-CoA <=> 3-Oxopalmitoyl-CoA. (S)-3-Hydroxyhexadecanoyl-CoA + NAD+ <=> 3-Oxopalmitoyl-CoA + NADH + H+ (R04737, EC 1.1.1.211, 1.1.1.35). Catalysed by enoyl-CoA hydratase/3-hydroxyacyl-CoA dehydrogenase: 131315057, 131317647, 131324521, 131324929.
4) 3-Oxopalmitoyl-CoA <=> Tetradecanoyl-CoA + Acetyl-CoA. Tetradecanoyl-CoA + Acetyl-CoA <=> CoA + 3-Oxopalmitoyl-CoA (R03991, EC 2.3.1.16). Catalysed by acetyl-CoA acyltransferase 1: 131300387, 131314168, 131318021.
5) Tetradecanoyl-CoA => trans-Tetradec-2-enoyl-CoA. Tetradecanoyl-CoA + FAD <=> trans-Tetradec-2-enoyl-CoA + FADH2 (R03990, EC 1.3.3.6, 1.3.8.7). Catalysed by acyl-CoA oxidase: 131302446, 131308156, 131312337, 131322132, 131329392; acyl-CoA dehydrogenase: 131324539.
6) trans-Tetradec-2-enoyl-CoA <=> (S)-3-Hydroxytetradecanoyl-CoA. (S)-3-Hydroxytetradecanoyl-CoA <=> trans-Tetradec-2-enoyl-CoA + H2O (R04740, EC 4.2.1.17). Catalysed by enoyl-CoA hydratase: 131322558; enoyl-CoA hydratase/3-hydroxyacyl-CoA dehydrogenase: 131315057, 131317647, 131324521, 131324929.
7) (S)-3-Hydroxytetradecanoyl-CoA <=> 3-Oxotetradecanoyl-CoA. (S)-3-Hydroxytetradecanoyl-CoA + NAD+ <=> 3-Oxotetradecanoyl-CoA + NADH (R04739, EC 1.1.1.211, 1.1.1.35). Catalysed by enoyl-CoA hydratase/3-hydroxyacyl-CoA dehydrogenase: 131315057, 131317647, 131324521, 131324929.
8) 3-Oxotetradecanoyl-CoA <=> Lauroyl-CoA + Acetyl-CoA. Lauroyl-CoA + Acetyl-CoA <=> CoA + 3-Oxotetradecanoyl-CoA (R03858, EC 2.3.1.16). Catalysed by acetyl-CoA acyltransferase 1: 131300387, 131314168, 131318021.
9) Lauroyl-CoA => 2-trans-Dodecenoyl-CoA. Lauroyl-CoA + FAD <=> 2-trans-Dodecenoyl-CoA + FADH2 (R03857, EC 1.3.3.6, 1.3.8.7). Catalysed by acyl-CoA oxidase: 131302446, 131308156, 131312337, 131322132, 131329392; acyl-CoA dehydrogenase: 131324539.
10) 2-trans-Dodecenoyl-CoA <=> (S)-3-Hydroxydodecanoyl-CoA. (S)-3-Hydroxydodecanoyl-CoA <=> 2-trans-Dodecenoyl-CoA + H2O (R04170, EC 4.2.1.17). Catalysed by enoyl-CoA hydratase: 131322558; enoyl-CoA hydratase/3-hydroxyacyl-CoA dehydrogenase: 131315057, 131317647, 131324521, 131324929.
11) (S)-3-Hydroxydodecanoyl-CoA <=> 3-Oxododecanoyl-CoA. (S)-3-Hydroxydodecanoyl-CoA + NAD+ <=> 3-Oxododecanoyl-CoA + NADH + H+ (R04741, EC 1.1.1.211, 1.1.1.35). Catalysed by enoyl-CoA hydratase/3-hydroxyacyl-CoA dehydrogenase: 131315057, 131317647, 131324521, 131324929.
12) 3-Oxododecanoyl-CoA <=> Decanoyl-CoA + Acetyl-CoA. Decanoyl-CoA + Acetyl-CoA <=> CoA + 3-Oxododecanoyl-CoA (R04742, EC 2.3.1.16). Catalysed by acetyl-CoA acyltransferase 1: 131300387, 131314168, 131318021.
13) Decanoyl-CoA => trans-Dec-2-enoyl-CoA. Decanoyl-CoA + FAD <=> trans-Dec-2-enoyl-CoA + FADH2 (R04754, EC 1.3.3.6, 1.3.8.7). Catalysed by acyl-CoA oxidase: 131302446, 131308156, 131312337, 131322132, 131329392; acyl-CoA dehydrogenase: 131324539.
14) trans-Dec-2-enoyl-CoA <=> (S)-Hydroxydecanoyl-CoA. (S)-Hydroxydecanoyl-CoA <=> trans-Dec-2-enoyl-CoA + H2O (R04744, EC 4.2.1.17). Catalysed by enoyl-CoA hydratase: 131322558; enoyl-CoA hydratase/3-hydroxyacyl-CoA dehydrogenase: 131315057, 131317647, 131324521, 131324929.
15) (S)-Hydroxydecanoyl-CoA <=> 3-Oxodecanoyl-CoA. (S)-Hydroxydecanoyl-CoA + NAD+ <=> 3-Oxodecanoyl-CoA + NADH + H+ (R04743, EC 1.1.1.211, 1.1.1.35). Catalysed by enoyl-CoA hydratase/3-hydroxyacyl-CoA dehydrogenase: 131315057, 131317647, 131324521, 131324929.
16) 3-Oxodecanoyl-CoA <=> Octanoyl-CoA + Acetyl-CoA. Octanoyl-CoA + Acetyl-CoA <=> CoA + 3-Oxodecanoyl-CoA (R03778, EC 2.3.1.16). Catalysed by acetyl-CoA acyltransferase 1: 131300387, 131314168, 131318021.
17) Octanoyl-CoA => trans-Oct-2-enoyl-CoA. Octanoyl-CoA + FAD <=> trans-Oct-2-enoyl-CoA + FADH2 (R03777, EC 1.3.3.6, 1.3.8.7). Catalysed by acyl-CoA oxidase: 131302446, 131308156, 131312337, 131322132, 131329392; acyl-CoA dehydrogenase: 131324539.
18) trans-Oct-2-enoyl-CoA <=> (S)-3-Hydroxyoctanoyl-CoA. (S)-3-Hydroxyoctanoyl-CoA <=> trans-Oct-2-enoyl-CoA + H2O (R04746, EC 4.2.1.17). Catalysed by enoyl-CoA hydratase: 131322558; enoyl-CoA hydratase/3-hydroxyacyl-CoA dehydrogenase: 131315057, 131317647, 131324521, 131324929.
19) (S)-3-Hydroxyoctanoyl-CoA <=> 3-Oxooctanoyl-CoA. (S)-3-Hydroxyoctanoyl-CoA + NAD+ <=> 3-Oxooctanoyl-CoA + NADH + H+ (R04745, EC 1.1.1.211, 1.1.1.35). Catalysed by enoyl-CoA hydratase/3-hydroxyacyl-CoA dehydrogenase: 131315057, 131317647, 131324521, 131324929.
20) 3-Oxooctanoyl-CoA <=> Hexanoyl-CoA + Acetyl-CoA. Hexanoyl-CoA + Acetyl-CoA <=> CoA + 3-Oxooctanoyl-CoA (R04747, EC 2.3.1.16). Catalysed by acetyl-CoA acyltransferase 1: 131300387, 131314168, 131318021.
21) Hexanoyl-CoA => trans-Hex-2-enoyl-CoA. Hexanoyl-CoA + FAD <=> trans-Hex-2-enoyl-CoA + FADH2 (R04751, EC 1.3.3.6, 1.3.8.7). Catalysed by acyl-CoA oxidase: 131302446, 131308156, 131312337, 131322132, 131329392; acyl-CoA dehydrogenase: 131324539.
22) trans-Hex-2-enoyl-CoA <=> (S)-Hydroxyhexanoyl-CoA. (S)-Hydroxyhexanoyl-CoA <=> trans-Hex-2-enoyl-CoA + H2O (R04749, EC 4.2.1.17). Catalysed by enoyl-CoA hydratase: 131322558; enoyl-CoA hydratase/3-hydroxyacyl-CoA dehydrogenase: 131315057, 131317647, 131324521, 131324929.
23) (S)-Hydroxyhexanoyl-CoA <=> 3-Oxohexanoyl-CoA. (S)-Hydroxyhexanoyl-CoA + NAD+ <=> 3-Oxohexanoyl-CoA + NADH + H+ (R04748, EC 1.1.1.211, 1.1.1.35). Catalysed by enoyl-CoA hydratase/3-hydroxyacyl-CoA dehydrogenase: 131315057, 131317647, 131324521, 131324929.
24) 3-Oxohexanoyl-CoA <=> Butanoyl-CoA + Acetyl-CoA. Acetyl-CoA + Butanoyl-CoA <=> CoA + 3-Oxohexanoyl-CoA (R01177, EC 2.3.1.16, 2.3.1.9). Catalysed by acetyl-CoA C-acetyltransferase: 131315183, 131323429, 131330398; acetyl-CoA acyltransferase 1: 131300387, 131314168, 131318021.
25) Butanoyl-CoA => Crotonoyl-CoA. Butanoyl-CoA + FAD <=> FADH2 + Crotonoyl-CoA (R01175, EC 1.3.3.6, 1.3.8.7). Catalysed by acyl-CoA oxidase: 131302446, 131308156, 131312337, 131322132, 131329392; acyl-CoA dehydrogenase: 131324539.
26) Crotonoyl-CoA <=> (S)-3-Hydroxybutanoyl-CoA. (S)-3-Hydroxybutanoyl-CoA <=> Crotonoyl-CoA + H2O (R03026, EC 4.2.1.17). Catalysed by enoyl-CoA hydratase: 131322558; enoyl-CoA hydratase/3-hydroxyacyl-CoA dehydrogenase: 131315057, 131317647, 131324521, 131324929.
27) (S)-3-Hydroxybutanoyl-CoA <=> Acetoacetyl-CoA. (S)-3-Hydroxybutanoyl-CoA + NAD+ <=> Acetoacetyl-CoA + NADH + H+ (R01975, EC 1.1.1.35). Catalysed by enoyl-CoA hydratase/3-hydroxyacyl-CoA dehydrogenase: 131315057, 131317647, 131324521, 131324929.
28) Acetoacetyl-CoA <=> Acetyl-CoA. 2 Acetyl-CoA <=> CoA + Acetoacetyl-CoA (R00238, EC 2.3.1.16, 2.3.1.9). Catalysed by acetyl-CoA C-acetyltransferase: 131315183, 131323429, 131330398; acetyl-CoA acyltransferase 1: 131300387, 131314168, 131318021.

## Further reactions
  Hexadecanoic acid <=> Palmitoyl-CoA. ATP + Hexadecanoic acid + CoA <=> AMP + Palmitoyl-CoA + Diphosphate (R01280, EC 6.2.1.3). Catalysed by long-chain-fatty-acid---CoA ligase: 131299472, 131300913, 131307561, 131308188, 131314658, 131317896, 131321644, 131323447, 131328785, 131333630, 131334564, 131334857.
  cis,cis-3,6-Dodecadienoyl-CoA <=> trans,cis-Lauro-2,6-dienoyl-CoA (R04756, EC 5.3.3.8). Catalysed by Delta3-Delta2-enoyl-CoA isomerase: 131300745, 131301554, 131315492, 131315493, 131315495.
  Primary alcohol <=> Aldehyde. Primary alcohol + NAD+ <=> Aldehyde + NADH + H+ (R00623, EC 1.1.1.1). Catalysed by alcohol dehydrogenase: 131311356, 131333899; S-(hydroxymethyl)glutathione dehydrogenase / alcohol dehydrogenase: 131301494, 131319978, 131319979, 131320781, 131328867, 131330874; alcohol dehydrogenase class-P: 131306599, 131306600, 131306602, 131306603, 131306604, 131311356, 131333899.
  Aldehyde <=> Fatty acid. Aldehyde + NAD+ + H2O <=> Fatty acid + NADH + H+ (R00631, EC 1.2.1.3). Catalysed by aldehyde dehydrogenase (NAD+): 131298120, 131298406, 131303574, 131307290, 131310286, 131314598, 131324628; aldehyde dehydrogenase family 7 member A1: 131311412.
  Fatty acid => omega-Hydroxy fatty acid. Fatty acid + Oxygen + [Reduced NADPH---hemoprotein reductase] <=> omega-Hydroxy fatty acid + [Oxidized NADPH---hemoprotein reductase] + H2O (R01348, EC 1.14.14.80). Catalysed by long-chain fatty acid omega-monooxygenase: 131314339, 131317082; long-chain fatty acid omega-monooxygenase: 131310462.

Name of this pathway: Fatty acid degradation - Rhododendron vialii
KEGG pathway rvl00071
Class: Metabolism > Lipid metabolism

## Modules complete in this genome
  beta-Oxidation, acyl-CoA synthesis (M00086)
  beta-Oxidation (M00087)
